Tetrahydrofolate biosynthesis in Alternaria alternata

Class: Cofactor biosynthesis. Proteins placed by automatic annotation (unreviewed entries).

Sub-pathway: 4-aminobenzoate from chorismate
Step 1 of 2: aminodeoxychorismate synthase (EC 2.6.1.85). Genes: CC77DRAFT_259158 (A0A177DE38)
  chorismate + L-glutamine = 4-amino-4-deoxychorismate + L-glutamate [RHEA:11672]

Sub-pathway: 7,8-dihydrofolate from 2-amino-4-hydroxy-6-hydroxymethyl-7,8-dihydropteridine diphosphate and 4-aminobenzoate
Step 1 of 2: dihydropteroate synthase (EC 2.5.1.15); 2-amino-4-hydroxy-6-hydroxymethyldihydropteridine diphosphokinase (EC 2.7.6.3); dihydroneopterin aldolase (EC 4.1.2.25). Genes: CC77DRAFT_983298 (A0A177DXA3)
  (7,8-dihydropterin-6-yl)methyl diphosphate + 4-aminobenzoate = 7,8-dihydropteroate + diphosphate [RHEA:19949]
  6-hydroxymethyl-7,8-dihydropterin + ATP = (7,8-dihydropterin-6-yl)methyl diphosphate + AMP + H(+) [RHEA:11412]
  7,8-dihydroneopterin = 6-hydroxymethyl-7,8-dihydropterin + glycolaldehyde [RHEA:10540]

Not placed at a step:
Other members. Genes: CC77DRAFT_924335 (A0A177E486)
